Amino acid metabolism > biosynthesis > glutamate family > histidine > imidazoleglycerol-phosphate synthase
Ceratophyllum demersum, MapMan bin assignment (PLAZA 5.0)

Identifier: 4.1.1.2.5
Parent bin: Amino acid metabolism > biosynthesis > glutamate family > histidine

Genes assigned to this bin (1):
- CDE02G3624
